Organism: Bathycoccus prasinos. Proteins placed by automatic annotation (unreviewed entries).

Other members. Genes: Bathy10g04160 (K8EK06)

Pathway: UDP-alpha-D-xylose biosynthesis (nucleotide-sugar biosynthesis) in Bathycoccus prasinos.
